# Galactose metabolism - Borrelia parkeri
KEGG pathway bpak00052
Organism: Borrelia parkeri (Prokaryotes > Bacteria > Spirochaetota > Borrelia)
Genes are placed on KEGG's reference pathway by orthology. The organism may not use every step.
Class: Metabolism > Carbohydrate metabolism

## Reactions
- D-Tagatose 6-phosphate <=> D-Tagatose 1,6-bisphosphate. D-Tagatose 6-phosphate + ATP <=> D-Tagatose 1,6-bisphosphate + ADP (R03236, EC 2.7.1.11). Catalysed by 6-phosphofructokinase 1: X966_03710.
- D-Tagatose 6-phosphate <=> D-Tagatose 1,6-bisphosphate. CTP + D-Tagatose 6-phosphate <=> CDP + D-Tagatose 1,6-bisphosphate (R03237, EC 2.7.1.11). Catalysed by 6-phosphofructokinase 1: X966_03710.
- D-Tagatose 6-phosphate <=> D-Tagatose 1,6-bisphosphate. UTP + D-Tagatose 6-phosphate <=> UDP + D-Tagatose 1,6-bisphosphate (R03238, EC 2.7.1.11). Catalysed by 6-phosphofructokinase 1: X966_03710.
- D-Tagatose 6-phosphate <=> D-Tagatose 1,6-bisphosphate. ITP + D-Tagatose 6-phosphate <=> IDP + D-Tagatose 1,6-bisphosphate (R03239, EC 2.7.1.11). Catalysed by 6-phosphofructokinase 1: X966_03710.
- D-Glucose 1-phosphate <=> UDP-glucose. UTP + D-Glucose 1-phosphate <=> Diphosphate + UDP-glucose (R00289, EC 2.7.7.9). Catalysed by UTP--glucose-1-phosphate uridylyltransferase: X966_00015, X966_01010.
- D-Glucose 1-phosphate <=> alpha-D-Glucose 6-phosphate (R00959, EC 5.4.2.2). Catalysed by phosphoglucomutase: X966_00020.
